A KEGG organism pathway
Organism: Thermomonas aquatica (Prokaryotes > Bacteria > other Gammaproteobacteria > Thermomonas)
Derived from the reference map by orthology, which does not show that the pathway is active here.

[Reactions]
* Gangliotriaosylceramide-II3 sulfate => Lactosylceramide sulfate. Gangliotriaosylceramide-II3 sulfate + H2O <=> Lactosylceramide sulfate + N-Acetyl-D-galactosamine (R12963, EC 3.2.1.52). Catalysed by hexosaminidase: FHQ07_09735.
* Globoside => alpha-D-Galactosyl-(1->4)-beta-D-galactosyl-(1->4)-beta-D-glucosyl-(1<->1)-ceramide. alpha-D-Galactosyl-(1->4)-beta-D-galactosyl-(1->4)-beta-D-glucosyl-(1<->1)-ceramide + N-Acetyl-D-galactosamine <=> Globoside + H2O (R04184, EC 3.2.1.52). Catalysed by hexosaminidase: FHQ07_09735.
* N-Acetyl-D-galactosaminyl-(N-acetylneuraminyl)-D-galactosyl-D-glucosylceramide => GM3. N-Acetyl-D-galactosaminyl-(N-acetylneuraminyl)-D-galactosyl-D-glucosylceramide + H2O <=> GM3 + N-Acetyl-D-galactosamine (R04586, EC 3.2.1.52). Catalysed by hexosaminidase: FHQ07_09735.
* GA2 => Lactosylceramide. GA2 + H2O <=> Lactosylceramide + N-Acetyl-D-galactosamine (R03492, EC 3.2.1.52). Catalysed by hexosaminidase: FHQ07_09735.

This pathway is Sphingolipid metabolism - Thermomonas aquatica.
KEGG pathway thes00600
Class: Metabolism > Lipid metabolism
